A KEGG organism pathway
Organism: Athene noctua (little owl) (Eukaryotes > Animals > Birds > Strigiformes)
Projected from a reference pathway through KEGG orthologs, so not all of it need apply to this organism.
Only part of this genome's gene assignments is listed here.

Reaction sequence 1 (genes listed for only part of it):
1) UDP-glucose <=> UDP-glucuronate. UDP-glucose + H2O + 2 NAD+ <=> UDP-glucuronate + 2 NADH + 2 H+ (R00286, EC 1.1.1.22). Catalysed by UDPglucose 6-dehydrogenase: UGDH (141959614).
2) UDP-glucuronate <=> beta-D-Glucuronoside. UDP-glucuronate + ROH <=> UDP + beta-D-Glucuronoside (R01383, EC 2.4.1.17). Catalysed by glucuronosyltransferase: 141959719.
3) beta-D-Glucuronoside => D-Glucuronate. H2O + beta-D-Glucuronoside <=> D-Glucuronate + Alcohol (R01478, EC 3.2.1.31). Catalysed by beta-glucuronidase: GUSB (141968333); klotho: KL (141973391).
4) D-Glucuronate <=> L-Gulonate. L-Gulonate + NADP+ <=> D-Glucuronate + NADPH + H+ (R01481, EC 1.1.1.2). Catalysed by alcohol dehydrogenase (NADP+): AKR1A1 (141960597).
5) L-Gulonate <=> 3-Dehydro-L-gulonate. L-Gulonate + NAD+ <=> 3-Dehydro-L-gulonate + NADH + H+ (R02640, EC 1.1.1.45). Catalysed by L-gulonate 3-dehydrogenase: CRYL1 (141964843).
6) 3-Dehydro-L-gulonate <=> L-Xylulose. Reaction R01905.
7) L-Xylulose <=> Xylitol. Reaction R01904.
8) Xylitol <=> D-Xylulose. Xylitol + NAD+ <=> D-Xylulose + NADH + H+ (R01896, EC 1.1.1.14). Catalysed by L-iditol 2-dehydrogenase: SORD (141965497).
9) D-Xylulose <=> D-Xylulose 5-phosphate. ATP + D-Xylulose <=> ADP + D-Xylulose 5-phosphate (R01639, EC 2.7.1.17). Catalysed by xylulokinase: XYLB (141957008).

Further reactions:
- D-Glucose 1-phosphate => UDP-glucose. UTP + D-Glucose 1-phosphate <=> Diphosphate + UDP-glucose (R00289, EC 2.7.7.9). Catalysed by UTP--glucose-1-phosphate uridylyltransferase: UGP2 (141969118).
- Xylitol <=> D-Xylose. Xylitol + NADP+ <=> D-Xylose + NADPH + H+ (R01431, EC 1.1.1.21). Catalysed by aldehyde reductase: 141958998, 141959002.
- D-Ribulose <=> D-Ribulose 5-phosphate. ATP + D-Ribulose <=> ADP + D-Ribulose 5-phosphate (R01526, EC 2.7.1.47). Catalysed by D-ribulokinase: FGGY (141960528).
- L-Arabitol <=> L-Arabinose. L-Arabitol + NAD+ <=> L-Arabinose + NADH + H+ (R01758, EC 1.1.1.21). Catalysed by aldehyde reductase: 141958998, 141959002.
- L-Arabitol <=> L-Arabinose. L-Arabitol + NADP+ <=> L-Arabinose + NADPH + H+ (R01759, EC 1.1.1.21). Catalysed by aldehyde reductase: 141958998, 141959002.

This pathway is Pentose and glucuronate interconversions - Athene noctua (little owl).
KEGG pathway anoc00040
Class: Metabolism > Carbohydrate metabolism
